# Carbohydrate metabolism > starch metabolism > degradation > phosphorylation

Organism: Spirodela polyrhiza
Source: MapMan bin assignment (PLAZA 5.0)

Carbohydrate metabolism > starch metabolism > degradation > phosphorylation > glucan, water dikinase (GWD) (1):
- Spipo19G0017500

Carbohydrate metabolism > starch metabolism > degradation > phosphorylation > phosphoglucan, water dikinase (PWD) (1):
Spipo13G0032000

Carbohydrate metabolism > starch metabolism > degradation > phosphorylation > dikinase regulator (ESV1) (2):
- Spipo11G0038700
- Spipo1G0076400

Identifier: 3.2.3.1
Parent bin: Carbohydrate metabolism > starch metabolism > degradation
Child terms with annotated genes: Carbohydrate metabolism > starch metabolism > degradation > phosphorylation > glucan, water dikinase (GWD) (1); Carbohydrate metabolism > starch metabolism > degradation > phosphorylation > phosphoglucan, water dikinase (PWD) (1); Carbohydrate metabolism > starch metabolism > degradation > phosphorylation > dikinase regulator (ESV1) (2)
